Organism: Capsella rubella
Source: PlantRegMap
Method: promoter scan with the factor's binding motif, no further support

Genes with the motif in their promoter (517):
Carubv10000002m.g Carubv10000083m.g Carubv10000122m.g Carubv10000162m.g Carubv10000168m.g Carubv10000200m.g Carubv10000294m.g Carubv10000551m.g Carubv10000628m.g Carubv10000649m.g Carubv10000754m.g Carubv10000884m.g Carubv10000893m.g Carubv10000930m.g Carubv10000962m.g Carubv10001004m.g Carubv10001149m.g Carubv10001403m.g Carubv10001412m.g Carubv10001419m.g Carubv10001560m.g Carubv10001576m.g Carubv10001655m.g Carubv10001657m.g Carubv10001704m.g
Carubv10001731m.g Carubv10001894m.g Carubv10001913m.g Carubv10002006m.g Carubv10002007m.g Carubv10002081m.g Carubv10002169m.g Carubv10002204m.g Carubv10002297m.g Carubv10002312m.g Carubv10002331m.g Carubv10002403m.g Carubv10002414m.g Carubv10002486m.g Carubv10002513m.g Carubv10002518m.g Carubv10002539m.g Carubv10002598m.g Carubv10002600m.g Carubv10002643m.g Carubv10002764m.g Carubv10002772m.g Carubv10002774m.g Carubv10002816m.g Carubv10002856m.g
Carubv10002898m.g Carubv10002952m.g Carubv10002960m.g Carubv10002980m.g Carubv10002985m.g Carubv10003199m.g Carubv10003234m.g Carubv10003265m.g Carubv10003311m.g Carubv10003409m.g Carubv10003453m.g Carubv10003463m.g Carubv10003549m.g Carubv10003557m.g Carubv10003614m.g Carubv10003629m.g Carubv10003647m.g Carubv10003652m.g Carubv10003675m.g Carubv10003699m.g Carubv10003725m.g Carubv10003768m.g Carubv10003795m.g Carubv10003849m.g Carubv10003887m.g
Carubv10003905m.g Carubv10003938m.g Carubv10003963m.g Carubv10004017m.g Carubv10004035m.g Carubv10004399m.g Carubv10004470m.g Carubv10004509m.g Carubv10004629m.g Carubv10004633m.g Carubv10004652m.g Carubv10004960m.g Carubv10005013m.g Carubv10005074m.g Carubv10005138m.g Carubv10005143m.g Carubv10005188m.g Carubv10005230m.g Carubv10005242m.g Carubv10005418m.g Carubv10005422m.g Carubv10005456m.g Carubv10005556m.g Carubv10005674m.g Carubv10005759m.g
Carubv10005772m.g Carubv10005839m.g Carubv10005925m.g Carubv10005945m.g Carubv10006031m.g Carubv10006038m.g Carubv10006094m.g Carubv10006206m.g Carubv10006266m.g Carubv10006302m.g Carubv10006304m.g Carubv10006396m.g Carubv10006506m.g Carubv10006583m.g Carubv10006603m.g Carubv10006615m.g Carubv10006622m.g Carubv10006698m.g Carubv10006700m.g Carubv10006704m.g Carubv10006709m.g Carubv10006719m.g Carubv10006725m.g Carubv10006775m.g Carubv10006810m.g
Carubv10006959m.g Carubv10007015m.g Carubv10007039m.g Carubv10007048m.g Carubv10007098m.g Carubv10007158m.g Carubv10007176m.g Carubv10007183m.g Carubv10007184m.g Carubv10007198m.g Carubv10007297m.g Carubv10007334m.g Carubv10007354m.g Carubv10007372m.g Carubv10007408m.g Carubv10007446m.g Carubv10007449m.g Carubv10007450m.g Carubv10007496m.g Carubv10007642m.g Carubv10007654m.g Carubv10007736m.g Carubv10007771m.g Carubv10007838m.g Carubv10007980m.g
Carubv10008192m.g Carubv10008210m.g Carubv10008236m.g Carubv10008303m.g Carubv10008337m.g Carubv10008468m.g Carubv10008575m.g Carubv10008618m.g Carubv10008704m.g Carubv10008730m.g Carubv10008746m.g Carubv10008786m.g Carubv10008832m.g Carubv10008868m.g Carubv10008939m.g Carubv10009047m.g Carubv10009090m.g Carubv10009170m.g Carubv10009192m.g Carubv10009270m.g Carubv10009323m.g Carubv10009366m.g Carubv10009487m.g Carubv10009527m.g Carubv10009644m.g
Carubv10009654m.g Carubv10009678m.g Carubv10009793m.g Carubv10009869m.g Carubv10009878m.g Carubv10010030m.g Carubv10010061m.g Carubv10010117m.g Carubv10010175m.g Carubv10010263m.g Carubv10010308m.g Carubv10010429m.g Carubv10010431m.g Carubv10010570m.g Carubv10010576m.g Carubv10010584m.g Carubv10010854m.g Carubv10010944m.g Carubv10010997m.g Carubv10011076m.g Carubv10011100m.g Carubv10011180m.g Carubv10011206m.g Carubv10011226m.g Carubv10011292m.g
Carubv10011371m.g Carubv10011397m.g Carubv10011401m.g Carubv10011488m.g Carubv10011544m.g Carubv10011546m.g Carubv10011563m.g Carubv10011589m.g Carubv10011609m.g Carubv10011657m.g Carubv10011664m.g Carubv10011865m.g Carubv10011913m.g Carubv10011977m.g Carubv10012099m.g Carubv10012101m.g Carubv10012119m.g Carubv10012169m.g Carubv10012259m.g Carubv10012272m.g Carubv10012312m.g Carubv10012365m.g Carubv10012370m.g Carubv10012375m.g Carubv10012486m.g
Carubv10012500m.g Carubv10012544m.g Carubv10012778m.g Carubv10012789m.g Carubv10013038m.g Carubv10013041m.g Carubv10013114m.g Carubv10013140m.g Carubv10013169m.g Carubv10013203m.g Carubv10013272m.g Carubv10013310m.g Carubv10013473m.g Carubv10013521m.g Carubv10013524m.g Carubv10013541m.g Carubv10013778m.g Carubv10013863m.g Carubv10013865m.g Carubv10013895m.g Carubv10013959m.g Carubv10013977m.g Carubv10014111m.g Carubv10014186m.g Carubv10014203m.g
Carubv10014235m.g Carubv10014259m.g Carubv10014312m.g Carubv10014357m.g Carubv10014378m.g Carubv10014405m.g Carubv10014490m.g Carubv10014510m.g Carubv10014647m.g Carubv10014688m.g Carubv10014702m.g Carubv10014716m.g Carubv10014756m.g Carubv10014784m.g Carubv10014805m.g Carubv10014892m.g Carubv10014925m.g Carubv10014966m.g Carubv10014973m.g Carubv10014994m.g Carubv10015003m.g Carubv10015033m.g Carubv10015035m.g Carubv10015070m.g Carubv10015086m.g
Carubv10015092m.g Carubv10015111m.g Carubv10015240m.g Carubv10015268m.g Carubv10015334m.g Carubv10015350m.g Carubv10015505m.g Carubv10015506m.g Carubv10015507m.g Carubv10015535m.g Carubv10015576m.g Carubv10015604m.g Carubv10015614m.g Carubv10015656m.g Carubv10015718m.g Carubv10015752m.g Carubv10015839m.g Carubv10015891m.g Carubv10015957m.g Carubv10015976m.g Carubv10016106m.g Carubv10016200m.g Carubv10016220m.g Carubv10016242m.g Carubv10016280m.g
Carubv10016517m.g Carubv10016663m.g Carubv10016687m.g Carubv10016742m.g Carubv10016939m.g Carubv10016962m.g Carubv10017184m.g Carubv10017372m.g Carubv10017378m.g Carubv10017381m.g Carubv10017391m.g Carubv10017452m.g Carubv10017457m.g Carubv10017567m.g Carubv10017611m.g Carubv10017626m.g Carubv10017645m.g Carubv10017716m.g Carubv10017833m.g Carubv10017903m.g Carubv10018008m.g Carubv10018028m.g Carubv10018144m.g Carubv10018225m.g Carubv10018237m.g
Carubv10018303m.g Carubv10018388m.g Carubv10018407m.g Carubv10018467m.g Carubv10018483m.g Carubv10018503m.g Carubv10018526m.g Carubv10018577m.g Carubv10018622m.g Carubv10018843m.g Carubv10018901m.g Carubv10018988m.g Carubv10018993m.g Carubv10019053m.g Carubv10019063m.g Carubv10019093m.g Carubv10019095m.g Carubv10019108m.g Carubv10019139m.g Carubv10019191m.g Carubv10019211m.g Carubv10019248m.g Carubv10019270m.g Carubv10019286m.g Carubv10019345m.g
Carubv10019459m.g Carubv10019529m.g Carubv10019554m.g Carubv10019564m.g Carubv10019577m.g Carubv10019591m.g Carubv10019606m.g Carubv10019695m.g Carubv10019698m.g Carubv10019722m.g Carubv10019861m.g Carubv10019862m.g Carubv10019891m.g Carubv10019979m.g Carubv10019987m.g Carubv10020055m.g Carubv10020081m.g Carubv10020111m.g Carubv10020182m.g Carubv10020374m.g Carubv10020430m.g Carubv10020477m.g Carubv10020490m.g Carubv10020608m.g Carubv10020718m.g
Carubv10020742m.g Carubv10020816m.g Carubv10020842m.g Carubv10021003m.g Carubv10021009m.g Carubv10021030m.g Carubv10021143m.g Carubv10021156m.g Carubv10021169m.g Carubv10021190m.g Carubv10021256m.g Carubv10021297m.g Carubv10021355m.g Carubv10021495m.g Carubv10021764m.g Carubv10021852m.g Carubv10021995m.g Carubv10022010m.g Carubv10022029m.g Carubv10022067m.g Carubv10022136m.g Carubv10022142m.g Carubv10022147m.g Carubv10022273m.g Carubv10022425m.g
Carubv10022467m.g Carubv10022517m.g Carubv10022533m.g Carubv10022702m.g Carubv10022767m.g Carubv10022810m.g Carubv10022831m.g Carubv10022844m.g Carubv10022957m.g Carubv10023034m.g Carubv10023102m.g Carubv10023129m.g Carubv10023142m.g Carubv10023169m.g Carubv10023173m.g Carubv10023351m.g Carubv10023370m.g Carubv10023511m.g Carubv10023565m.g Carubv10023591m.g Carubv10023621m.g Carubv10023655m.g Carubv10023839m.g Carubv10023870m.g Carubv10023940m.g
Carubv10023970m.g Carubv10024042m.g Carubv10024187m.g Carubv10024250m.g Carubv10024357m.g Carubv10024392m.g Carubv10024414m.g Carubv10024499m.g Carubv10024523m.g Carubv10024530m.g Carubv10024536m.g Carubv10024569m.g Carubv10024575m.g Carubv10024658m.g Carubv10024721m.g Carubv10024778m.g Carubv10024801m.g Carubv10024861m.g Carubv10024890m.g Carubv10024941m.g Carubv10024950m.g Carubv10024996m.g Carubv10025080m.g Carubv10025113m.g Carubv10025136m.g
Carubv10025192m.g Carubv10025200m.g Carubv10025208m.g Carubv10025218m.g Carubv10025223m.g Carubv10025309m.g Carubv10025324m.g Carubv10025348m.g Carubv10025397m.g Carubv10025418m.g Carubv10025435m.g Carubv10025443m.g Carubv10025490m.g Carubv10025596m.g Carubv10025617m.g Carubv10025626m.g Carubv10025743m.g Carubv10025749m.g Carubv10025834m.g Carubv10025896m.g Carubv10025920m.g Carubv10025942m.g Carubv10026034m.g Carubv10026133m.g Carubv10026262m.g
Carubv10026327m.g Carubv10026403m.g Carubv10026427m.g Carubv10026444m.g Carubv10026603m.g Carubv10026613m.g Carubv10026651m.g Carubv10026692m.g Carubv10026755m.g Carubv10026879m.g Carubv10026936m.g Carubv10026953m.g Carubv10026961m.g Carubv10026962m.g Carubv10026988m.g Carubv10027066m.g Carubv10027115m.g Carubv10027186m.g Carubv10027360m.g Carubv10027417m.g Carubv10027509m.g Carubv10027607m.g Carubv10027616m.g Carubv10027727m.g Carubv10027798m.g
Carubv10027900m.g Carubv10027953m.g Carubv10027955m.g Carubv10027985m.g Carubv10027997m.g Carubv10028006m.g Carubv10028156m.g Carubv10028240m.g Carubv10028252m.g Carubv10028307m.g Carubv10028420m.g Carubv10028496m.g Carubv10028535m.g Carubv10028594m.g Carubv10028630m.g Carubv10028633m.g Carubv10028653m.g

Regulon: Carubv10025253m.g targets
